Chloroalkane and chloroalkene degradation in Rahnella sp. (strain Y9602)
Subsystem of Path2Models BMID000000140253, a genome-scale metabolic model of Rahnella sp. (strain Y9602). It holds 3 reactions and 5 genes.
The model assigns no subsystems; reactions are grouped by the KEGG pathway of their KEGG reaction, so a group may be only a fragment of its pathway. Arrows are two-way because the pipeline did not curate directions.

- H(+) + glycolate + Cl(-) <=> chloroacetate + H2O in the intracellular. Chloroacetic acid halidohydrolase (EC 3.8.1.10, 3.8.1.2, 3.8.1.3, 3.8.1.9), encoded by Rahaq_1386.
- H(+) + NADH(2-) + trans-3-Chloroallyl aldehyde <=> 3-chloroprop-2-en-1-ol + NAD(+) in the intracellular. trans-3-Chloro-2-propene-1-ol:NAD+ oxidoreductase (EC 1.1.1.1), encoded by Rahaq_1411 or Rahaq_2642 or Rahaq_2865 or Rahaq_4906.
- H(+) + NADH(2-) + cis-3-Chloroallyl aldehyde <=> cis-3-chloroprop-2-en-1-ol + NAD(+) in the intracellular. cis-3-chloro-2-propene-1-ol:NAD+ oxidoreductase (EC 1.1.1.1), encoded by Rahaq_1411 or Rahaq_2642 or Rahaq_2865 or Rahaq_4906.

Genes: Rahaq_1386, Rahaq_1411, Rahaq_2642, Rahaq_2865, Rahaq_4906